EMBL GEMs Actinobaculum suis DSM 20639: Arginine and proline metabolism
Organism: Actinobaculum suis DSM 20639
17 reactions and 12 genes.
The model file names no subsystems; reactions are grouped by the subsystem or pathway that their identifiers have in BiGG, VMH, KEGG or MetaCyc, so a group may be only a fragment of its pathway.

reaction | equation | compartment | EC | gene rule | PMID
ABTA: 4-aminobutyrate transaminase | 4-Aminobutanoate + 2-Oxoglutarate → L-Glutamate + Succinic semialdehyde | cytosol | 2.6.1.19 | - | -
ACGS: N-acetylglutamate synthase | Acetyl-CoA + L-Glutamate → N-Acetyl-L-glutamate + CoA + H+ | cytosol | 2.3.1.1 | WP_074661783.1 | -
ACGK: Acetylglutamate kinase | N-Acetyl-L-glutamate + ATP → N-Acetyl-L-glutamyl 5-phosphate + ADP | cytosol | 2.7.2.8 | WP_083330040.1 | -
AGPR: N-acetyl-g-glutamyl-phosphate reductase | N-Acetyl-L-glutamate 5-semialdehyde + NADP+ + Phosphate ⇌ N-Acetyl-L-glutamyl 5-phosphate + H+ + NADPH | cytosol | 1.2.1.38 | WP_083330051.1 | -
ACOTA: Acetylornithine transaminase | N2-Acetyl-L-ornithine + 2-Oxoglutarate ⇌ N-Acetyl-L-glutamate 5-semialdehyde + L-Glutamate | cytosol | 2.6.1.11 | WP_074661778.1 | -
NACODA: N-acetylornithine deacetylase | N-Acetyl-L-glutamate 5-semialdehyde + H2O → Acetate + L-Glutamate 5-semialdehyde | cytosol | - | - | -
G5SADs: L-glutamate 5-semialdehyde dehydratase (spontaneous) | L-Glutamate 5-semialdehyde → 1-Pyrroline-5-carboxylate + H+ + H2O | cytosol | - | none (spontaneous) | -
P5CR: Pyrroline-5-carboxylate reductase | 1-Pyrroline-5-carboxylate + 2 H+ + NADPH → NADP+ + L-Proline | cytosol | 1.5.1.2 | WP_049618785.1 | -
P5CRx: Pyrroline-5-carboxylate reductase(nadh) | 1-Pyrroline-5-carboxylate + 2 H+ + NADH → NAD+ + L-Proline | cytosol | 1.5.99.8 | WP_049618785.1 | -
GLU5K: Glutamate 5-kinase | ATP + L-Glutamate → ADP + L-Glutamate 5-phosphate | cytosol | 2.7.2.11 | WP_083330163.1 | -
G5SD: Glutamate-5-semialdehyde dehydrogenase | L-Glutamate 5-phosphate + H+ + NADPH → L-Glutamate 5-semialdehyde + NADP+ + Phosphate | cytosol | 1.2.1.41 | WP_049619372.1 | -
G5SD2: Glutamate 5 semialdehyde dehydrogenase | L-Glutamate 5-phosphate + H+ + NADH → L-Glutamate 5-semialdehyde + NAD+ + Phosphate | cytosol | 1.2.1.41 | WP_049619372.1 | -
SSALx: Succinate-semialdehyde dehydrogenase (NAD) | H2O + NAD+ + Succinic semialdehyde → 2 H+ + NADH + Succinate | cytosol | 1.2.1.24 | WP_074661571.1 | -
SSALy: Succinate-semialdehyde dehydrogenase (NADP) | H2O + NADP+ + Succinic semialdehyde → 2 H+ + NADPH + Succinate | cytosol | 1.2.1.79 | WP_074661271.1 or WP_074661571.1 | -
OCBT: Ornithine carbamoyltransferase | Carbamoyl phosphate + Ornithine ⇌ L-Citrulline + H+ + Phosphate | cytosol | 2.1.3.3 | WP_074661792.1 | -
ARGSS: Argininosuccinate synthase | L-Aspartate + ATP + L-Citrulline → AMP + N(omega)-(L-Arginino)succinate + H+ + Diphosphate | cytosol | 6.3.4.5 | WP_074661773.1 | -
ARGSL: Argininosuccinate lyase | N(omega)-(L-Arginino)succinate ⇌ L-Arginine + Fumarate | cytosol | 4.3.2.1 | WP_074661766.1 | -